A KEGG organism pathway
Organism: Candidatus Desulfobacillus denitrificans (Prokaryotes > Bacteria > Betaproteobacteria > Desulfobacillus)
The steps and any description are KEGG's general ones. This genome's genes are matched to them by orthology.

## Genes
* DSYM_14220: DNA mismatch repair protein MutS [K03555]
* DSYM_09320: DNA mismatch repair endonuclease MutL [K03572]
* DSYM_03920: DNA helicase II [K03657; EC 5.6.2.4]
* DSYM_10040: exodeoxyribonuclease VII large subunit [K03601; EC 3.1.11.6]
* DSYM_22730: exodeoxyribonuclease VII small subunit [K03602; EC 3.1.11.6]
* DSYM_19610: single-stranded-DNA-specific exonuclease RecJ [K07462; EC 3.1.-.-]
* DSYM_06340: single-stranded DNA-binding protein [K03111]
* DSYM_04100: DNA polymerase III subunit alpha [K02337; EC 2.7.7.7]
* DSYM_00020: DNA polymerase III subunit beta [K02338; EC 2.7.7.7]
* DSYM_11020: DNA polymerase III subunit gamma/tau [K02343; EC 2.7.7.7]
* DSYM_03850: DNA polymerase III subunit delta [K02340; EC 2.7.7.7]
* DSYM_15600: DNA polymerase III subunit delta' [K02341; EC 2.7.7.7]
* DSYM_13340: DNA polymerase III subunit epsilon, partial [K02342; EC 2.7.7.7]
* DSYM_17290: DNA polymerase III subunit epsilon [K02342; EC 2.7.7.7]
* DSYM_01030: conserved hypothetical protein [K02342; EC 2.7.7.7]
* DSYM_22980: DNA polymerase III subunit chi [K02339; EC 2.7.7.7]
* DSYM_14400: NAD-dependent DNA ligase LigA [K01972; EC 6.5.1.2]

Name of this pathway: Mismatch repair - Candidatus Desulfobacillus denitrificans
KEGG pathway ddz03430
Class: Genetic Information Processing > Replication and repair
